Organism: Alkalicaulis satelles. Proteins placed by automatic annotation (unreviewed entries).

Member: apolipoprotein N-acyltransferase (EC 2.3.1.269). Genes: lnt (F1654_06640, A0A5M6ZJR2)
  N-terminal S-1,2-diacyl-sn-glyceryl-L-cysteinyl-[lipoprotein] + a glycerophospholipid = N-acyl-S-1,2-diacyl-sn-glyceryl-L-cysteinyl-[lipoprotein] + a 2-acyl-sn-glycero-3-phospholipid + H(+) [RHEA:48228]

Pathway: lipoprotein biosynthesis (N-acyl transfer) (protein modification) in Alkalicaulis satelles.
